# Arginine biosynthesis - Pseudomonas koreensis
KEGG pathway pkr00220
Organism: Pseudomonas koreensis (Prokaryotes > Bacteria > other Gammaproteobacteria > Pseudomonas)
The steps and any description are KEGG's general ones. This genome's genes are matched to them by orthology.
Class: Metabolism > Amino acid metabolism

Ornithine biosynthesis, glutamate => ornithine (module M00028, complete in this genome)
(1) L-Glutamate => N-Acetyl-L-glutamate. Acetyl-CoA + L-Glutamate <=> CoA + N-Acetyl-L-glutamate (R00259, EC 2.3.1.1). Catalysed by glutamate N-acetyltransferase / amino-acid N-acetyltransferase: argJ (AYO71_24085); amino-acid N-acetyltransferase: AYO71_01455.
(2) N-Acetyl-L-glutamate => N-Acetyl-L-glutamate 5-phosphate. ATP + N-Acetyl-L-glutamate <=> ADP + N-Acetyl-L-glutamate 5-phosphate (R02649, EC 2.7.2.8). Catalysed by acetylglutamate kinase: AYO71_00890.
(3) N-Acetyl-L-glutamate 5-phosphate => N-Acetyl-L-glutamate 5-semialdehyde. N-Acetyl-L-glutamate 5-semialdehyde + Orthophosphate + NADP+ <=> N-Acetyl-L-glutamate 5-phosphate + NADPH + H+ (R03443, EC 1.2.1.38). Catalysed by N-acetyl-gamma-glutamyl-phosphate reductase: AYO71_27410.
(4) N-Acetyl-L-glutamate 5-semialdehyde => N-Acetylornithine. N-Acetylornithine + 2-Oxoglutarate <=> N-Acetyl-L-glutamate 5-semialdehyde + L-Glutamate (R02283, EC 2.6.1.11). Catalysed by acetylornithine/N-succinyldiaminopimelate aminotransferase: AYO71_27715, AYO71_25085.
(5) N-Acetylornithine => L-Ornithine. N-Acetylornithine + H2O <=> Acetate + L-Ornithine (R00669, EC 3.5.1.16). Catalysed by acetylornithine deacetylase: AYO71_01450. Alternatively: N-Acetylornithine + L-Glutamate <=> L-Ornithine + N-Acetyl-L-glutamate (R02282, EC 2.3.1.35). Catalysed by glutamate N-acetyltransferase / amino-acid N-acetyltransferase: argJ.

Arginine biosynthesis, ornithine => arginine (module M00844, complete in this genome)
(1) Carbamoyl phosphate + L-Ornithine => L-Citrulline. Carbamoyl phosphate + L-Ornithine <=> Orthophosphate + L-Citrulline (R01398, EC 2.1.3.3). Catalysed by ornithine carbamoyltransferase: AYO71_23885, AYO71_24555.
(2) L-Citrulline + L-Aspartate => N-(L-Arginino)succinate. ATP + L-Citrulline + L-Aspartate <=> AMP + Diphosphate + N-(L-Arginino)succinate (R01954, EC 6.3.4.5). Catalysed by argininosuccinate synthase: AYO71_24505.
(3) N-(L-Arginino)succinate => L-Arginine + Fumarate. N-(L-Arginino)succinate <=> Fumarate + L-Arginine (R01086, EC 4.3.2.1). Catalysed by argininosuccinate lyase: AYO71_01160.

Ornithine-ammonia cycle (module M00978, partly present)
(1) Ammonia => L-Glutamine. ATP + L-Glutamate + Ammonia <=> ADP + Orthophosphate + L-Glutamine (R00253, EC 6.3.1.2). Catalysed by glutamine synthetase: AYO71_01510, AYO71_01515, glnA (AYO71_04505), AYO71_13405, AYO71_16450, AYO71_19005, AYO71_19060, AYO71_23315.
(2) L-Glutamine => Carbamoyl phosphate. 2 ATP + L-Glutamine + HCO3- + H2O <=> 2 ADP + Orthophosphate + L-Glutamate + Carbamoyl phosphate (R00575, EC 6.3.5.5). Catalysed by carbamoyl-phosphate synthase large subunit: carB (AYO71_06620); carbamoyl-phosphate synthase small subunit: AYO71_06615.
(3) Carbamoyl phosphate => L-Citrulline. Reaction R01398 (AYO71_23885, AYO71_24555), as in step 1 of module M00844.
(4) L-Citrulline => N-(L-Arginino)succinate. Reaction R01954 (AYO71_24505), as in step 2 of module M00844.
(5) N-(L-Arginino)succinate => L-Arginine. Reaction R01086 (AYO71_01160), as in step 3 of module M00844.
(6) L-Arginine => CO2 + Ammonia. Reaction R13308. No gene is listed for this step.

Further reactions
  N-Acetyl-L-citrulline => L-Citrulline. N-Acetyl-L-citrulline + H2O <=> Acetate + L-Citrulline (R09107, EC 3.5.1.16). Catalysed by acetylornithine deacetylase: AYO71_01450.
  L-Glutamate <=> Ammonia. L-Glutamate + NAD+ + H2O <=> 2-Oxoglutarate + Ammonia + NADH + H+ (R00243, EC 1.4.1.2). Catalysed by glutamate dehydrogenase: AYO71_17985.
  Ammonia <=> Carbamoyl phosphate. ATP + Ammonia + HCO3- <=> ADP + Carbamoyl phosphate + H2O (R00150, EC 2.7.2.2). Catalysed by carbamate kinase: AYO71_23890.
  L-Glutamate <=> Ammonia. L-Glutamate + NADP+ + H2O <=> 2-Oxoglutarate + Ammonia + NADPH + H+ (R00248, EC 1.4.1.4). Catalysed by glutamate dehydrogenase (NADP+): AYO71_26275.
  L-Arginine <=> L-Citrulline. L-Arginine + H2O <=> L-Citrulline + Ammonia (R00552, EC 3.5.3.6). Catalysed by arginine deiminase: AYO71_23880.
  L-Glutamine => Ammonia. L-Glutamine + H2O <=> L-Glutamate + Ammonia (R00256, EC 3.5.1.2, 3.5.1.38, 6.3.5.5). Catalysed by glutaminase: AYO71_18685; carbamoyl-phosphate synthase large subunit: carB; carbamoyl-phosphate synthase small subunit: AYO71_06615; glutamin-(asparagin-)ase: AYO71_12555.
  Urea <=> Urea-1-carboxylate. ATP + Urea + HCO3- <=> ADP + Orthophosphate + Urea-1-carboxylate (R00774, EC 6.3.4.6). Catalysed by urea/guanidine carboxylase: AYO71_09355.
  Urea-1-carboxylate => CO2. Urea-1-carboxylate + H2O <=> 2 CO2 + 2 Ammonia (R00005, EC 3.5.1.54). Catalysed by allophanate hydrolase: AYO71_09350.
  Urea => Ammonia + HCO3-. Urea + 2 H2O <=> HCO3- + 2 Ammonia (R13420, EC 3.5.1.5). Catalysed by urease subunit alpha: ureC (AYO71_05680); urease subunit beta: ureB (AYO71_05685); urease subunit gamma: ureA (AYO71_05700).
  2-Oxoglutarate => L-Glutamate. L-Alanine + 2-Oxoglutarate <=> Pyruvate + L-Glutamate (R00258, EC 2.6.1.2). Catalysed by alanine-synthesizing transaminase: AYO71_21730.
  2-Oxoglutarate => L-Glutamate. L-Aspartate + 2-Oxoglutarate <=> Oxaloacetate + L-Glutamate (R00355, EC 2.6.1.1). Catalysed by aspartate aminotransferase: AYO71_10385.

Compounds on the reference map, across all species
CO2; Ammonia; L-Glutamate; 2-Oxoglutarate; L-Aspartate; L-Arginine; L-Glutamine; L-Ornithine; Urea; Fumarate; Carbamoyl phosphate; L-Citrulline; N-Acetylornithine; N-Acetyl-L-glutamate; Urea-1-carboxylate; N-Acetyl-L-glutamate 5-semialdehyde; N-(L-Arginino)succinate; N-Acetyl-L-glutamate 5-phosphate; N-Acetyl-L-citrulline; LysW-L-glutamate; LysW-L-glutamyl 5-phosphate; LysW-L-glutamate 5-semialdehyde; LysW-L-ornithine

Modules complete in this genome
  Ornithine biosynthesis, glutamate => ornithine (M00028)
  Arginine biosynthesis, ornithine => arginine (M00844)

Related pathways
  Citrate cycle (TCA cycle); Pyrimidine metabolism; Alanine, aspartate and glutamate metabolism; Arginine and proline metabolism; D-Amino acid metabolism; Nitrogen metabolism
